Pathway: Porphyrin metabolism - Propithecus coquereli (Coquerel's sifaka)
KEGG pathway pcoq00860
Organism: Propithecus coquereli (Coquerel's sifaka) (Eukaryotes > Animals > Mammals > Primates)
Genes are placed on KEGG's reference pathway by orthology. The organism may not use every step.
Class: Metabolism > Metabolism of cofactors and vitamins

[Heme biosynthesis, animals and fungi, glycine => heme (module M00868, complete in this genome)]
Step 1: Glycine => 5-Aminolevulinate. Succinyl-CoA + Glycine <=> 5-Aminolevulinate + CoA + CO2 (R00830, EC 2.3.1.37). Catalysed by 5-aminolevulinate synthase: ALAS2 (105824253), ALAS1 (105825694).
Step 2: 5-Aminolevulinate => Porphobilinogen. 2 5-Aminolevulinate <=> Porphobilinogen + 2 H2O (R00036, EC 4.2.1.24). Catalysed by porphobilinogen synthase: ALAD (105807735).
Step 3: Porphobilinogen => Hydroxymethylbilane. 4 Porphobilinogen + H2O <=> Hydroxymethylbilane + 4 Ammonia (R00084, EC 2.5.1.61). Catalysed by hydroxymethylbilane synthase: HMBS (105819224).
Step 4: Hydroxymethylbilane => Uroporphyrinogen III. Hydroxymethylbilane <=> Uroporphyrinogen III + H2O (R03165, EC 4.2.1.75). Catalysed by uroporphyrinogen-III synthase: UROS (105819160).
Step 5: Uroporphyrinogen III => Coproporphyrinogen III. Uroporphyrinogen III <=> Coproporphyrinogen III + 4 CO2 (R03197, EC 4.1.1.37). Catalysed by uroporphyrinogen decarboxylase: UROD (105814115).
Step 6: Coproporphyrinogen III => Protoporphyrinogen IX. Coproporphyrinogen III + Oxygen <=> Protoporphyrinogen IX + 2 CO2 + 2 H2O (R03220, EC 1.3.3.3). Catalysed by coproporphyrinogen III oxidase: CPOX (105817190).
Step 7: Protoporphyrinogen IX => Protoporphyrin. Protoporphyrinogen IX + 3 Oxygen <=> Protoporphyrin + 3 Hydrogen peroxide (R03222, EC 1.3.3.4). Catalysed by protoporphyrinogen/coproporphyrinogen III oxidase: PPOX (105806436).
Step 8: Protoporphyrin => Heme. Protoporphyrin + Fe2+ <=> Heme + 2 H+ (R00310, EC 4.98.1.1). Catalysed by protoporphyrin/coproporphyrin ferrochelatase: FECH (105816389).

[Heme biosynthesis, bacteria, glutamyl-tRNA => coproporphyrin III => heme (module M00926, partly present)]
Step 1: L-Glutamyl-tRNA(Glu) => (S)-4-Amino-5-oxopentanoate. Reaction R04109. No gene is listed for this step.
Step 2: (S)-4-Amino-5-oxopentanoate => 5-Aminolevulinate. Reaction R02272. No gene is listed for this step.
Step 3: 5-Aminolevulinate => Porphobilinogen. Reaction R00036 (ALAD), as in step 2 of module M00868.
Step 4: Porphobilinogen => Hydroxymethylbilane. Reaction R00084 (HMBS), as in step 3 of module M00868.
Step 5: Hydroxymethylbilane => Uroporphyrinogen III. Reaction R03165 (UROS), as in step 4 of module M00868.
Step 6: Uroporphyrinogen III => Coproporphyrinogen III. Reaction R03197 (UROD), as in step 5 of module M00868.
Step 7: Coproporphyrinogen III => Coproporphyrin III. Coproporphyrinogen III + 3 Oxygen <=> Coproporphyrin III + 3 Hydrogen peroxide (R04178, EC 1.3.3.15). Catalysed by protoporphyrinogen/coproporphyrinogen III oxidase: PPOX.
Step 8: Coproporphyrin III => Fe-coproporphyrin III. Fe-coproporphyrin III + 2 H+ <=> Coproporphyrin III + Fe2+ (R11329, EC 4.99.1.9). Catalysed by protoporphyrin/coproporphyrin ferrochelatase: FECH.
Step 9: Fe-coproporphyrin III => Heme. Reaction R11522. No gene is listed for this step.

[Further reactions]
L-Glutamate => L-Glutamyl-tRNA(Glu). tRNA(Glu) + L-Glutamate + ATP <=> L-Glutamyl-tRNA(Glu) + Diphosphate + AMP (R05578, EC 6.1.1.17). Catalysed by glutamyl-tRNA synthetase: EARS2 (105810925); bifunctional glutamyl/prolyl-tRNA synthetase: EPRS1 (105814622).
Cob(II)yrinate a,c diamide => Adenosyl cobyrinate a,c diamide. 2 ATP + 2 Cob(II)yrinate a,c diamide + [Reduced NADPH---hemoprotein reductase] <=> 2 Triphosphate + 2 Adenosyl cobyrinate a,c diamide + [Oxidized NADPH---hemoprotein reductase] (R12184, EC 2.5.1.17). Catalysed by cob(I)alamin adenosyltransferase: MMAB (105815037).
Cob(I)yrinate a,c diamide => Adenosyl cobyrinate a,c diamide. Cob(I)yrinate a,c diamide + ATP <=> Adenosyl cobyrinate a,c diamide + Triphosphate (R05220, EC 2.5.1.17). Catalysed by cob(I)alamin adenosyltransferase: MMAB.
Uroporphyrinogen I => Coproporphyrinogen I. Uroporphyrinogen I <=> Coproporphyrinogen I + 4 CO2 (R04972, EC 4.1.1.37). Catalysed by uroporphyrinogen decarboxylase: UROD.
Heme <=> Biliverdin + Fe2+. Heme + 3 [Reduced NADPH---hemoprotein reductase] + 3 Oxygen <=> Biliverdin + CO + Fe2+ + 3 [Oxidized NADPH---hemoprotein reductase] + 3 H2O (R00311, EC 1.14.14.18). Catalysed by heme oxygenase 1: HMOX1 (105810686); heme oxygenase 2: HMOX2 (105813117).
Fe2+ => Fe3+. Oxygen + 4 Fe2+ + 4 H+ <=> 4 Fe3+ + 2 H2O (R00078, EC 1.16.3.1). Catalysed by ferritin heavy chain: FTHL18 (105808442), 105808852, FTH1 (105825043); ceruloplasmin: 105809113, 105809143; ferritin light chain: FTL (105809314); hephaestin: HEPH (105809315), HEPHL1 (105822983); ferritin, mitochondrial: FTMT (105826335); frataxin: FXN (105808040).
Biliverdin => Bilirubin. Bilirubin + NAD+ <=> Biliverdin + NADH + H+ (R02391, EC 1.3.1.24). Catalysed by biliverdin reductase: BLVRA (105812487); biliverdin reductase / flavin reductase: BLVRB (105820481).
Bilirubin => Bilirubin beta-diglucuronide. 2 UDP-glucuronate + Bilirubin <=> 2 UDP + Bilirubin beta-diglucuronide (R02389, EC 2.4.1.17). Catalysed by glucuronosyltransferase: 105809070, 105811595, 105813987, 105819285, 105819289, 105819290, 105819296, 105819298, 105819299, 105819301, 105822366, 105822636, UGT2A1 (105822788).
Bilirubin beta-diglucuronide => D-Urobilinogen. Bilirubin beta-diglucuronide + 2 H2O + 3 Reduced acceptor <=> D-Urobilinogen + 2 D-Glucuronate + 3 Acceptor (R04979, EC 3.2.1.31). Catalysed by beta-glucuronidase: GUSB (105807071).
Biliverdin => Bilirubin. Bilirubin + NADP+ <=> Biliverdin + NADPH + H+ (R02393, EC 1.3.1.24). Catalysed by biliverdin reductase: BLVRA; biliverdin reductase / flavin reductase: BLVRB.
Heme => Cytochrome c. Cytochrome c <=> Apocytochrome c + Heme (R02480, EC 4.4.1.17). Catalysed by cytochrome c heme-lyase: 105820365.
Heme => Heme O. Heme + H2O + trans,trans-Farnesyl diphosphate <=> Heme O + Diphosphate (R07411, EC 2.5.1.141). Catalysed by heme o synthase: 105816119.
Heme O => Heme A. Heme O + H2O + 2 Acceptor <=> Heme A + 2 Reduced acceptor (R07412, EC 1.17.99.9). Catalysed by heme a synthase: COX15 (105824326).
Cob(I)alamin => Cobamide coenzyme. ATP + Cob(I)alamin <=> Triphosphate + Cobamide coenzyme (R01492, EC 2.5.1.17). Catalysed by cob(I)alamin adenosyltransferase: MMAB.
Cobinamide => Adenosyl cobinamide. ATP + Cobinamide <=> Triphosphate + Adenosyl cobinamide (R07268, EC 2.5.1.17). Catalysed by cob(I)alamin adenosyltransferase: MMAB.

[Modules complete in this genome]
Heme biosynthesis, animals and fungi, glycine => heme (M00868)
